Benzoate degradation - Brucella pseudintermedia
KEGG pathway bpsn00362
Organism: Brucella pseudintermedia (Prokaryotes > Bacteria > Alphaproteobacteria > Brucella)
The steps and any description are KEGG's general ones. This genome's genes are matched to them by orthology.
Class: Metabolism > Xenobiotics biodegradation and metabolism

[Reactions]
2-Oxo-2,3-dihydrofuran-5-acetate => 3-Oxoadipate. 2-Oxo-2,3-dihydrofuran-5-acetate + H2O <=> 3-Oxoadipate (R02991, EC 3.1.1.24). Catalysed by 3-oxoadipate enol-lactonase: pcaD (NIK97_20375).
Cyclohexane-1-carboxylate => trans-4-Hydroxycyclohexanecarboxylate. Cyclohexane-1-carboxylate + 2 Reduced ferredoxin + Oxygen + 2 H+ <=> trans-4-Hydroxycyclohexanecarboxylate + 2 Oxidized ferredoxin + H2O (R13327, EC 1.14.15.40). Catalysed by 3-phenylpropionate/trans-cinnamate dioxygenase ferredoxin reductase component: NIK97_19700; ferredoxin, 2Fe-2S: NIK97_03125.
Catechol => 2-Hydroxymuconate semialdehyde. Catechol + Oxygen <=> 2-Hydroxymuconate semialdehyde (R00816, EC 1.13.11.2). Catalysed by catechol 2,3-dioxygenase: NIK97_01965.
3-Oxoadipate => 3-Oxoadipyl-CoA. Succinyl-CoA + 3-Oxoadipate <=> Succinate + 3-Oxoadipyl-CoA (R02990, EC 2.8.3.6). Catalysed by 3-oxoadipate CoA-transferase, alpha subunit: NIK97_20400; 3-oxoadipate CoA-transferase, beta subunit: NIK97_20405.
3-Oxoadipyl-CoA => Succinyl-CoA + Acetyl-CoA. Succinyl-CoA + Acetyl-CoA <=> CoA + 3-Oxoadipyl-CoA (R00829, EC 2.3.1.174). Catalysed by 3-oxoadipyl-CoA thiolase: pcaF (NIK97_20410).
3,4-Dihydroxybenzoate => 3-Carboxy-cis,cis-muconate. 3,4-Dihydroxybenzoate + Oxygen <=> 3-Carboxy-cis,cis-muconate (R01631, EC 1.13.11.3). Catalysed by protocatechuate 3,4-dioxygenase, alpha subunit: pcaG (NIK97_20355); protocatechuate 3,4-dioxygenase, beta subunit: pcaH (NIK97_20360).
3-Carboxy-cis,cis-muconate => 2-Carboxy-2,5-dihydro-5-oxofuran-2-acetate. 2-Carboxy-2,5-dihydro-5-oxofuran-2-acetate <=> 3-Carboxy-cis,cis-muconate (R03307, EC 5.5.1.2). Catalysed by 3-carboxy-cis,cis-muconate cycloisomerase: NIK97_20350.
2-Carboxy-2,5-dihydro-5-oxofuran-2-acetate <=> 2-Oxo-2,3-dihydrofuran-5-acetate. 2-Carboxy-2,5-dihydro-5-oxofuran-2-acetate <=> 2-Oxo-2,3-dihydrofuran-5-acetate + CO2 (R03470, EC 4.1.1.44). Catalysed by 4-carboxymuconolactone decarboxylase: pcaC (NIK97_20370).
Parapyruvate => Pyruvate. Parapyruvate <=> 2 Pyruvate (R00008, EC 4.1.3.17). Catalysed by 4-hydroxy-4-methyl-2-oxoglutarate aldolase: NIK97_18805.
4-Hydroxybenzoate <=> 3,4-Dihydroxybenzoate. 4-Hydroxybenzoate + Oxygen + NADPH + H+ <=> 3,4-Dihydroxybenzoate + NADP+ + H2O (R01298, EC 1.14.13.2). Catalysed by p-hydroxybenzoate 3-monooxygenase: pobA (NIK97_20385).
3-Hydroxypimeloyl-CoA => 3-Oxopimeloyl-CoA. 3-Hydroxypimeloyl-CoA + NAD+ <=> 3-Oxopimeloyl-CoA + NADH + H+ (R05305, EC 1.1.1.35). Catalysed by 3-hydroxyacyl-CoA dehydrogenase / enoyl-CoA hydratase / 3-hydroxybutyryl-CoA epimerase: NIK97_19205.
Glutaryl-CoA => Crotonoyl-CoA. Glutaryl-CoA + Electron-transferring flavoprotein <=> Crotonoyl-CoA + Reduced electron-transferring flavoprotein + CO2 (R02488, EC 1.3.8.6). Catalysed by glutaryl-CoA dehydrogenase: NIK97_02840.
Crotonoyl-CoA => (S)-3-Hydroxybutanoyl-CoA. (S)-3-Hydroxybutanoyl-CoA <=> Crotonoyl-CoA + H2O (R03026, EC 4.2.1.17). Catalysed by enoyl-CoA hydratase: NIK97_09375; 3-hydroxyacyl-CoA dehydrogenase / enoyl-CoA hydratase / 3-hydroxybutyryl-CoA epimerase: NIK97_19205.
(S)-3-Hydroxybutanoyl-CoA => Acetoacetyl-CoA. (S)-3-Hydroxybutanoyl-CoA + NADP+ <=> Acetoacetyl-CoA + NADPH + H+ (R01976, EC 1.1.1.157). Catalysed by 3-hydroxybutyryl-CoA dehydrogenase: NIK97_08030.
Acetoacetyl-CoA => Acetyl-CoA. 2 Acetyl-CoA <=> CoA + Acetoacetyl-CoA (R00238, EC 2.3.1.9). Catalysed by acetyl-CoA C-acetyltransferase: NIK97_07415, NIK97_14575, NIK97_19200.
4-Carboxy-4-hydroxy-2-oxoadipate <=> Oxaloacetate + Pyruvate (R00350, EC 4.1.3.17). Catalysed by 4-hydroxy-4-methyl-2-oxoglutarate aldolase: NIK97_18805.
3-Sulfocatechol => 2-Hydroxymuconate. 3-Sulfocatechol + Oxygen + H2O <=> 2-Hydroxymuconate + Sulfite (R07795, EC 1.13.11.2). Catalysed by catechol 2,3-dioxygenase: NIK97_01965.

[Compounds on the reference map, across all species]
Pyruvate; Acetyl-CoA; Oxaloacetate; Acetaldehyde; Catechol; Succinyl-CoA; Phenol; 4-Hydroxybenzoate; Benzoate; 2,3-Dihydroxybenzoate; 3,4-Dihydroxybenzoate; Acetoacetyl-CoA; Benzoyl-CoA; Glutaryl-CoA; Hydroquinone; 3-Hydroxybenzoate; 2-Hydroxy-2,4-pentadienoate; 2,5-Dihydroxybenzoate; 2-Hydroxymuconate semialdehyde; 3-Oxoadipate; Crotonoyl-CoA; Pimeloyl-CoA; (S)-3-Hydroxybutanoyl-CoA; 3-Carboxy-cis,cis-muconate; 2-Carboxy-2,5-dihydro-5-oxofuran-2-acetate; Benzene; Resorcinol; 2-Maleylacetate; 3-Oxoadipyl-CoA; Glutaconyl-1-CoA; cis,cis-Muconate; 2-Hydroxymuconate; 4-Methoxybenzoate; Benzene-1,2,4-triol; 4-Hydroxybenzoyl-CoA; gamma-Oxalocrotonate; 2-Oxo-2,3-dihydrofuran-5-acetate; 4-Hydroxy-2-oxopentanoate; 2-Pyrone-4,6-dicarboxylate; 3-Hydroxy-cis,cis-muconate; 4-Oxocyclohexanecarboxylate; cis-1,2-Dihydrobenzene-1,2-diol; 4-Carboxy-4-hydroxy-2-oxoadipate; (1E,3E)-4-Hydroxybuta-1,3-diene-1,2,4-tricarboxylate; trans-4-Hydroxycyclohexanecarboxylate; (1E)-4-Oxobut-1-ene-1,2,4-tricarboxylate; 3-Carboxy-2-hydroxymuconate semialdehyde; 4-Carboxy-2-hydroxymuconate semialdehyde; 3-Carboxy-2,5-dihydro-5-oxofuran-2-acetate; 2-Hydroxy-2-hydropyrone-4,6-dicarboxylate; Parapyruvate; 4-Methylene-2-oxoglutarate; (1R,6S)-1,6-Dihydroxycyclohexa-2,4-diene-1-carboxylate; Cyclohexa-1,5-diene-1-carbonyl-CoA; 2-Aminobenzenesulfonate; 3-Sulfocatechol; 3-Hydroxypimeloyl-CoA; 3-Oxopimeloyl-CoA; 6-Carboxyhex-2-enoyl-CoA; 6-Hydroxycyclohex-1-ene-1-carbonyl-CoA; Cyclohexa-2,5-diene-1-carbonyl-CoA; Cyclohexa-1,4-diene-1-carbonyl-CoA; Cyclohex-1-ene-1-carbonyl-CoA; 2-Hydroxycyclohexane-1-carbonyl-CoA; 2-Oxocyclohexane-1-carbonyl-CoA; 6-Oxocyclohex-1-ene-1-carbonyl-CoA; Cyclohexane-1-carboxylate; Cyclohexane-1-carbonyl-CoA; 5-Carboxy-2-pentenoyl-CoA; (S)-5-Oxo-2,5-dihydrofuran-2-acetate; 3,4-Didehydroadipyl-CoA; 3,4-Didehydroadipyl-CoA semialdehyde; 2,3-Epoxy-2,3-dihydrobenzoyl-CoA; 2,6-Dihydroxybenzoate; cis-4-Hydroxycyclohexane-1-carboxylate; 4-Oxocyclohex-2-ene-1-carboxylate; 4-Oxocyclohex-2,5-dienecarboxylate

[Related pathways]
Glycolysis / Gluconeogenesis; Citrate cycle (TCA cycle); Tyrosine metabolism; Phenylalanine metabolism; Chlorocyclohexane and chlorobenzene degradation; Aminobenzoate degradation; Folate biosynthesis
